Fatty acid metabolism in Anopheles coluzzii

Class: Lipid metabolism. Proteins placed by automatic annotation (unreviewed entries).

Other members. Genes: ACON009703 (A0A6E8VYM1)
